A KEGG organism pathway
Organism: Bradyrhizobium japonicum E109 (Prokaryotes > Bacteria > Alphaproteobacteria > Bradyrhizobium)
Projected from a reference pathway through KEGG orthologs, so not all of it need apply to this organism.

## Reactions
Malonyl-CoA + Acyl-carrier protein => Malonyl-[acyl-carrier protein]. Malonyl-CoA + Acyl-carrier protein <=> CoA + Malonyl-[acyl-carrier protein] (R01626, EC 2.3.1.39). Catalysed by [acyl-carrier-protein] S-malonyltransferase: RN69_27760, RN69_30395.
Apo-[acyl-carrier protein] => Acyl-carrier protein. CoA + Apo-[acyl-carrier protein] <=> Adenosine 3',5'-bisphosphate + Acyl-carrier protein (R01625, EC 2.7.8.7). Catalysed by holo-[acyl-carrier protein] synthase: RN69_22560.

## Other genes on the map
RN69_27750: acyl carrier protein [K02078]

Name of this pathway: Mycolic acid biosynthesis - Bradyrhizobium japonicum E109
KEGG pathway bjp00074
Class: Metabolism > Lipid metabolism
